Inorganic Ion Transport and Metabolism in Streptomyces wuyuanensis CGMCC 4 7042
Subsystem of EMBL GEMs Streptomyces wuyuanensis CGMCC 4 7042, a genome-scale metabolic model of Streptomyces wuyuanensis CGMCC 4 7042. It holds 34 reactions and 27 genes.
The model file names no subsystems; reactions are grouped by the subsystem or pathway that their identifiers have in BiGG, VMH, KEGG or MetaCyc, so a group may be only a fragment of its pathway.

1. Arsenate reductase, EC 1.20.4.1
   Arsenate + 2 Reduced glutathione → Arsenite + Oxidized glutathione + H2O  (cytosol)
   Genes: BLT82_RS29155 [WP_093660195_1]

2. Chloride transport out via proton antiport (2:1) (periplasm)
   H+ [cytosol] + 2 Chloride [periplasm] → 2 Chloride [cytosol] + H+ [periplasm]

3. Cobalt (Co+2) transport out via proton antiport (periplasm)
   Co2+ [cytosol] + H+ [periplasm] → H+ [cytosol] + Co2+ [periplasm]
   Genes: BLT82_RS13010 [WP_093654128_1] or BLT82_RS22920 [WP_093657860_1]

4. Cuprous Oxidase (Cu+1), EC 1.16.3
   4 Cu+ + 4 H+ + O2 → 4 Cu2+ + 2 H2O  (periplasm)
   Genes: WP_093660271.1

5. Copper (Cu+2) ABC transporter (periplasm), EC 3.6.3.4
   ATP [cytosol] + Cu2+ [cytosol] + H2O [cytosol] → ADP [cytosol] + H+ [cytosol] + Phosphate [cytosol] + Cu2+ [periplasm]
   Genes: BLT82_RS30715 [WP_093660745_1]

6. Glycosyl transferase
   Enterochelin + UDPglucose → H+ + UDP + Enterobactin monoglycosylated  (cytosol)
   Genes: mgt [WP_093651933_1] or BLT82_RS28745 [WP_093660028_1]

7. Glycosyl transferase
   UDPglucose + Enterobactin monoglycosylated → H+ + UDP + Salmochelin-S4  (cytosol)
   Genes: mgt [WP_093651933_1] or BLT82_RS28745 [WP_093660028_1]

8. FMNH2-dependent monooxygenase, EC 1.14.14.5
   Reduced FMN + Isethionic acid + O2 → FMN + Glycolaldehyde + H+ + H2O + Sulfite  (cytosol)
   Genes: BLT82_RS05495 [WP_093652646_1] or BLT82_RS05615 [WP_093652715_1]

9. FMNH2-dependent monooxygenase (methanesulfonate), EC 1.14.14.5
   Reduced FMN + Methanesulfonate + O2 → Formaldehyde + FMN + H+ + H2O + Sulfite  (cytosol)
   Genes: BLT82_RS05495 [WP_093652646_1] or BLT82_RS05615 [WP_093652715_1]

10. FMNH2-dependent monooxygenase (ethanesulfonate)
   Ethanesulfonate + Reduced FMN + O2 → Acetaldehyde + FMN + H+ + H2O + Sulfite  (cytosol)
   Genes: BLT82_RS05495 [WP_093652646_1] or BLT82_RS05615 [WP_093652715_1]

11. FMNH2-dependent monooxygenase (butanesulfonate), EC 1.14.14.5
   Butanesulfonate + Reduced FMN + O2 → Butanal + FMN + H+ + H2O + Sulfite  (cytosol)
   Genes: BLT82_RS05495 [WP_093652646_1] or BLT82_RS05615 [WP_093652715_1]

12. FMNH2-dependent monooxygenase (sulfoacetate)
   Reduced FMN + O2 + Sulfoacetate → FMN + Glyoxylate + H+ + H2O + Sulfite  (cytosol)
   Genes: BLT82_RS05495 [WP_093652646_1] or BLT82_RS05615 [WP_093652715_1]

13. Iron (II) transport via ABC system (periplasm)
   ATP [cytosol] + H2O [cytosol] + Fe2+ [periplasm] → ADP [cytosol] + Fe2+ [cytosol] + H+ [cytosol] + Phosphate [cytosol]
   Genes: BLT82_RS14985 [WP_093654913_1]

14. Enterochelin transport (secretion periplasm)
   Enterochelin [periplasm] + H+ [periplasm] → H+ [cytosol] + Enterochelin [extracellular space]

15. Ferroxidase, EC 1.16.3.1
   4 Fe2+ + 4 H+ + O2 → 4 Fe3+ + 2 H2O  (periplasm)
   Genes: WP_093660271.1

16. Magnesium (Mg+2) ABC transporter (ubtake, periplasm), EC 3.6.3.2
   ATP [cytosol] + H2O [cytosol] + Magnesium [periplasm] → ADP [cytosol] + H+ [cytosol] + Magnesium [cytosol] + Phosphate [cytosol]
   Genes: WP_093658697.1

17. Manganese (Mn+2) transport out via proton antiport (periplasm)
   Mn2+ [cytosol] + H+ [periplasm] → H+ [cytosol] + Mn2+ [periplasm]
   Genes: BLT82_RS13010 [WP_093654128_1] or BLT82_RS22920 [WP_093657860_1]

18. Molybdate transport via ABC system (periplasm), EC 3.6.3.29
   ATP [cytosol] + H2O [cytosol] + Molybdate [periplasm] → ADP [cytosol] + H+ [cytosol] + Molybdate [cytosol] + Phosphate [cytosol]
   Genes: BLT82_RS25720 [WP_093658896_1] and modA [WP_093658898_1]

19. Sodium proton antiporter (H:NA is 2) (periplasm)
   Sodium [cytosol] + 2 H+ [periplasm] → 2 H+ [cytosol] + Sodium [periplasm]
   Genes: nhaA [WP_093653886_1]

20. Sodium transport out via proton antiport (cytoplasm to periplasm)
   Sodium [cytosol] + H+ [periplasm] → H+ [cytosol] + Sodium [periplasm]
   Genes: BLT82_RS02930 [WP_093652159_1] or WP_093654787.1 or WP_093656174.1

21. Ammonia reversible transport (periplasm)
   Ammonium [periplasm] ⇌ Ammonium [cytosol]
   Genes: none (spontaneous)

22. NO transport (diffusion)
   Nitric oxide [periplasm] ⇌ Nitric oxide [cytosol]
   Genes: none (spontaneous)

23. O2 transport via diffusion (periplasm)
   O2 [periplasm] ⇌ O2 [cytosol]
   Genes: none (spontaneous)

24. Phosphate reversible transport via symport (periplasm)
   H+ [periplasm] + Phosphate [periplasm] ⇌ H+ [cytosol] + Phosphate [cytosol]
   Genes: BLT82_RS31985 [WP_093661209_1]

25. Phosphate transport via ABC system (uptake, periplasm), EC 3.6.3.27
   ATP [cytosol] + H2O [cytosol] + Phosphate [periplasm] → ADP [cytosol] + H+ [cytosol] + 2 Phosphate [cytosol]
   Genes: pstB [WP_093653776_1] and pstS [WP_093661201_1] and pstC [WP_093661203_1] and pstA [WP_093661205_1]

26. Salmochelin S4 transport secretion periplasm
   H+ [periplasm] + Salmochelin-S4 [periplasm] → H+ [cytosol] + Salmochelin-S4 [extracellular space]

27. Sulfate transport in via proton symport (periplasm to cytoplasm)
   H+ [periplasm] + Sulfate [periplasm] → H+ [cytosol] + Sulfate [cytosol]

28. Zinc (Zn+2) transport out via proton antiport (periplasm)
   Zinc [cytosol] + H+ [periplasm] → H+ [cytosol] + Zinc [periplasm]
   Genes: BLT82_RS13010 [WP_093654128_1] or BLT82_RS22920 [WP_093657860_1]

29. Cadmium (Cd+2) transport out via proton antiport (periplasm)
   Cadmium [cytosol] + H+ [periplasm] → H+ [cytosol] + Cadmium [periplasm]
   Genes: BLT82_RS13010 [WP_093654128_1] or BLT82_RS22920 [WP_093657860_1]

30. Cadmium (+2) transport in via permease (no H+)
   Cadmium [periplasm] → Cadmium [cytosol]

31. Potassium transport in via proton symport (periplasm)
   H+ [periplasm] + Potassium [periplasm] → H+ [cytosol] + Potassium [cytosol]
   Genes: BLT82_RS00630 [WP_093651772_1] or BLT82_RS10750 [WP_093653685_1]

32. Potassium transport out via proton antiport (periplasm)
   Potassium [cytosol] + H+ [periplasm] → H+ [cytosol] + Potassium [periplasm]
   Genes: BLT82_RS10750 [WP_093653685_1]

33. Nickle (Ni+2) transport out via proton antiport (periplasm)
   Nickel [cytosol] + H+ [periplasm] → H+ [cytosol] + Nickel [periplasm]
   Genes: BLT82_RS13010 [WP_093654128_1] or BLT82_RS22920 [WP_093657860_1]

34. Nickel transport via ABC system (uptake, periplasm), EC 3.6.3.24
   ATP [cytosol] + H2O [cytosol] + Nickel [periplasm] → ADP [cytosol] + H+ [cytosol] + Nickel [cytosol] + Phosphate [cytosol]
   Genes: BLT82_RS18115 [WP_093656035_1] and cbiQ [WP_093656037_1] and BLT82_RS18125 [WP_093656039_1]